Methylophilus_sp__Leaf414_SEED_model (roschlec/phdproject): Pentose phosphate pathway
Organism: Methylophilus sp. Leaf414
10 reactions and 13 genes.
The model file names no subsystems; reactions are grouped by the subsystem or pathway that their identifiers have in BiGG, VMH, KEGG or MetaCyc, so a group may be only a fragment of its pathway.

1. beta-D-Glucose-6-phosphate:NADP+ 1-oxoreductase, EC 1.1.1.49
   NADP + beta-D-Glucose 6-phosphate <=> NADPH + H+ + 6-phospho-D-glucono-1-5-lactone  (cytosol_0)
   Genes: fig|6666666.367529.peg.368

2. 6-Phospho-D-glucono-1,5-lactone lactonohydrolase, EC 3.1.1.31
   H2O + 6-phospho-D-glucono-1-5-lactone => H+ + 6-Phospho-D-gluconate  (cytosol_0)
   Genes: fig|6666666.367529.peg.366

3. 6 Phospho D gluconate hydro lyase2 dehydro 3 deoxy 6 phospho D gluconate forming, EC 4.2.1.12
   6-Phospho-D-gluconate => H2O + 2-Keto-3-deoxy-6-phosphogluconate  (cytosol_0)
   Genes: fig|6666666.367529.peg.2083

4. 2 dehydro 3 deoxy D gluconate 6 phosphate D glyceraldehyde 3 phosphate lyase, EC 4.1.2.-, 4.1.2.14
   2-Keto-3-deoxy-6-phosphogluconate <=> Pyruvate + Glyceraldehyde3-phosphate  (cytosol_0)
   Genes: fig|6666666.367529.peg.2084 and fig|6666666.367529.peg.2084

5. sedoheptulose 7 phosphate D glyceraldehyde 3 phosphate glyceronetransferase, EC 2.2.1.2
   Glyceraldehyde3-phosphate + Sedoheptulose7-phosphate <=> D-fructose-6-phosphate + D-Erythrose4-phosphate  (cytosol_0)
   Genes: fig|6666666.367529.peg.80

6. Sedoheptulose 7 phosphate D glyceraldehyde 3 phosphate glycolaldehyde transferase, EC 2.2.1.1
   Glyceraldehyde3-phosphate + Sedoheptulose7-phosphate <=> ribose-5-phosphate + D-Xylulose5-phosphate  (cytosol_0)
   Genes: fig|6666666.367529.peg.1609

7. D ribose 5 phosphate aldose ketose isomerase, EC 5.3.1.6
   ribose-5-phosphate <=> D-Ribulose5-phosphate  (cytosol_0)
   Genes: fig|6666666.367529.peg.2171 or fig|6666666.367529.peg.2601

8. D-Ribulose-5-phosphate 3-epimerase, EC 5.1.3.1
   D-Ribulose5-phosphate <=> D-Xylulose5-phosphate  (cytosol_0)
   Genes: fig|6666666.367529.peg.972 or fig|6666666.367529.peg.2531

9. ATP D ribose 5 phosphate diphosphotransferase, EC 2.7.6.1
   ATP + ribose-5-phosphate <=> AMP + H+ + PRPP  (cytosol_0)
   Genes: fig|6666666.367529.peg.729

10. 6-Phospho-D-gluconate:NADP+ 2-oxidoreductase (decarboxylating), EC 1.1.1.351, 1.1.1.44
   NADP + 6-Phospho-D-gluconate => NADPH + CO2 + D-Ribulose5-phosphate  (cytosol_0)
   Genes: fig|6666666.367529.peg.2639 or fig|6666666.367529.peg.367

Genes: fig|6666666.367529.peg.2084, fig|6666666.367529.peg.2171, fig|6666666.367529.peg.2601, fig|6666666.367529.peg.2083, fig|6666666.367529.peg.972, fig|6666666.367529.peg.2531, fig|6666666.367529.peg.366, fig|6666666.367529.peg.80, fig|6666666.367529.peg.729, fig|6666666.367529.peg.2639, fig|6666666.367529.peg.367, fig|6666666.367529.peg.1609, fig|6666666.367529.peg.368